Target: OTUD4
Organism: Homo sapiens
Evidence: text mining, prediction, high-throughput screens or automatic expansion of pathway diagrams; not curated as such by hand
Identifier: Q01804
Protein name: OTU domain-containing protein 4

Text-mined or predicted regulation:
- Transcription factors without a cited paper, each regulates transcription of OTUD4: CEBPA, CTCF, E2F4, EGR1, ETS1, HNF4A, MITF, STAT1 [PAZAR, DoRothEA confidence D]